Pathway: Alanine, aspartate and glutamate metabolism - Fretibacterium fastidiosum
KEGG pathway sbr00250
Organism: Fretibacterium fastidiosum (Prokaryotes > Bacteria > Synergistota > Fretibacterium)
Projected from a reference pathway through KEGG orthologs, so not all of it need apply to this organism.
Only part of this genome's gene assignments is listed here.
Class: Metabolism > Amino acid metabolism

Reactions:
L-Glutamate <=> Ammonia + 2-Oxoglutarate. L-Glutamate + NAD+ + H2O <=> 2-Oxoglutarate + Ammonia + NADH + H+ (R00243, EC 1.4.1.2). Catalysed by glutamate dehydrogenase: SY1_14370.
L-Glutamate => L-Glutamine. ATP + L-Glutamate + Ammonia <=> ADP + Orthophosphate + L-Glutamine (R00253, EC 6.3.1.2). Catalysed by glutamine synthetase: SY1_23590.
2-Oxoglutaramate => 2-Oxoglutarate. 2-Oxoglutaramate + H2O <=> 2-Oxoglutarate + Ammonia (R00269, EC 3.5.1.3). Catalysed by omega-amidase: SY1_01440.
2-Oxosuccinamate => Oxaloacetate. 2-Oxosuccinamate + H2O <=> Oxaloacetate + Ammonia (R00348, EC 3.5.1.3). Catalysed by omega-amidase: SY1_01440.
L-Asparagine => L-Aspartate. L-Asparagine + H2O <=> L-Aspartate + Ammonia (R00485, EC 3.5.1.1). Catalysed by L-asparaginase: SY1_22370.
L-Aspartate <=> D-Aspartate (R00491, EC 5.1.1.13). Catalysed by aspartate racemase: SY1_05350.
L-Aspartate => N6-(1,2-Dicarboxyethyl)-AMP. GTP + IMP + L-Aspartate <=> GDP + Orthophosphate + N6-(1,2-Dicarboxyethyl)-AMP (R01135, EC 6.3.4.4). Catalysed by adenylosuccinate synthase: SY1_22570.
N-(L-Arginino)succinate => Fumarate. N-(L-Arginino)succinate <=> Fumarate + L-Arginine (R01086, EC 4.3.2.1). Catalysed by argininosuccinate lyase: SY1_00810.
